Organism: Chlamydomonas reinhardtii
Source: MapMan bin assignment (MapMan 3, JGI v5.5)

Subgroup 1 (34):
CHLRE_17g713550v5 CHLRE_17g710550v5 CHLRE_12g504650v5 CHLRE_17g714650v5 CHLRE_17g709050v5 CHLRE_06g266650v5 CHLRE_06g274350v5 CHLRE_06g274850v5 CHLRE_06g268350v5 CHLRE_02g104800v5 CHLRE_06g265500v5 CHLRE_17g708700v5 CHLRE_16g650300v5 CHLRE_06g267950v5 CHLRE_12g506300v5 CHLRE_17g708150v5 CHLRE_17g711850v5 CHLRE_06g276600v5 CHLRE_03g197050v5 CHLRE_16g649900v5 CHLRE_13g569950v5 CHLRE_06g271250v5 CHLRE_12g506500v5 CHLRE_06g264650v5 CHLRE_17g713950v5
CHLRE_16g661450v5 CHLRE_06g265250v5 CHLRE_06g265000v5 CHLRE_12g505500v5 CHLRE_06g275750v5 CHLRE_06g276850v5 CHLRE_16g648500v5 CHLRE_06g274000v5 CHLRE_12g504800v5

MapMan bin: DNA > synthesis/chromatin structure > histone > core > H3;DNA > synthesis/chromatin structure
Parent bin: DNA > synthesis/chromatin structure > histone > core > H3;DNA
Child terms with annotated genes: DNA > synthesis/chromatin structure > histone > core > H3;DNA > synthesis/chromatin structure > histone (34)
